Biotin metabolism - Vibrio scophthalmi
KEGG pathway vsc00780
Organism: Vibrio scophthalmi (Prokaryotes > Bacteria > other Gammaproteobacteria > Vibrio)
Derived from the reference map by orthology, which does not show that the pathway is active here.
Class: Metabolism > Metabolism of cofactors and vitamins

[Biotin biosynthesis, pimeloyl-ACP/CoA => biotin (module M00123, complete in this genome)]
(1) Pimeloyl-[acyl-carrier protein] => 8-Amino-7-oxononanoate. Pimeloyl-[acyl-carrier protein] + L-Alanine <=> 8-Amino-7-oxononanoate + Acyl-carrier protein + CO2 (R10124, EC 2.3.1.47). Catalysed by 8-amino-7-oxononanoate synthase: bioF (VSVS12_02084).
(2) New starting compound: Pimeloyl-CoA => 8-Amino-7-oxononanoate. Pimeloyl-CoA + L-Alanine <=> 8-Amino-7-oxononanoate + CoA + CO2 (R03210, EC 2.3.1.47). Catalysed by 8-amino-7-oxononanoate synthase: bioF.
(3) 8-Amino-7-oxononanoate => 7,8-Diaminononanoate. S-Adenosyl-L-methionine + 8-Amino-7-oxononanoate <=> S-Adenosyl-4-methylthio-2-oxobutanoate + 7,8-Diaminononanoate (R03231, EC 2.6.1.62). Catalysed by adenosylmethionine---8-amino-7-oxononanoate aminotransferase: bioA (VSVS12_02086).
(4) 7,8-Diaminononanoate => Dethiobiotin. ATP + 7,8-Diaminononanoate + CO2 <=> ADP + Orthophosphate + Dethiobiotin (R03182, EC 6.3.3.3). Catalysed by dethiobiotin synthetase: bioD (VSVS12_02082).
(5) Dethiobiotin => Biotin. Dethiobiotin + Sulfur donor + 2 S-Adenosyl-L-methionine + 2 e- + 2 H+ <=> Biotin + 2 L-Methionine + 2 5'-Deoxyadenosine (R01078, EC 2.8.1.6). Catalysed by biotin synthase: bioB (VSVS12_02085).

[Pimeloyl-ACP biosynthesis, BioC-BioH pathway, malonyl-ACP => pimeloyl-ACP (module M00572, partly present)]
(1) Malonyl-[acyl-carrier protein] => Malonyl-[acp] methyl ester. S-Adenosyl-L-methionine + Malonyl-[acyl-carrier protein] <=> S-Adenosyl-L-homocysteine + Malonyl-[acp] methyl ester (R09543, EC 2.1.1.197). Catalysed by malonyl-CoA O-methyltransferase: bioC (VSVS12_02083).
(2) Malonyl-[acp] methyl ester => 3-Ketoglutaryl-[acp] methyl ester. Malonyl-[acp] methyl ester + Malonyl-[acyl-carrier protein] <=> 3-Ketoglutaryl-[acp] methyl ester + CO2 + Acyl-carrier protein (R10115, EC 2.3.1.179, 2.3.1.41). Catalysed by 3-oxoacyl-[acyl-carrier-protein] synthase I: fabB (VSVS12_02279); 3-oxoacyl-[acyl-carrier-protein] synthase II: fabF (VSVS12_01243).
(3) 3-Ketoglutaryl-[acp] methyl ester => 3-Hydroxyglutaryl-[acp] methyl ester. 3-Ketoglutaryl-[acp] methyl ester + NADPH + H+ <=> 3-Hydroxyglutaryl-[acp] methyl ester + NADP+ (R10116, EC 1.1.1.100). Catalysed by 3-oxoacyl-[acyl-carrier protein] reductase: fabG (VSVS12_01241), VSVS12_01477, VSVS12_03551.
(4) 3-Hydroxyglutaryl-[acp] methyl ester => Enoylglutaryl-[acp] methyl ester. 3-Hydroxyglutaryl-[acp] methyl ester <=> Enoylglutaryl-[acp] methyl ester + H2O (R10117, EC 4.2.1.59). Catalysed by 3-hydroxyacyl-[acyl-carrier-protein] dehydratase: fabZ (VSVS12_00876).
(5) Enoylglutaryl-[acp] methyl ester => Glutaryl-[acp] methyl ester. Reaction R10118. No gene is listed for this step.
(6) Glutaryl-[acp] methyl ester => 3-Ketopimeloyl-[acp] methyl ester. Glutaryl-[acp] methyl ester + Malonyl-[acyl-carrier protein] <=> 3-Ketopimeloyl-[acp] methyl ester + CO2 + Acyl-carrier protein (R10119, EC 2.3.1.179, 2.3.1.41). Catalysed by 3-oxoacyl-[acyl-carrier-protein] synthase I: fabB; 3-oxoacyl-[acyl-carrier-protein] synthase II: fabF.
(7) 3-Ketopimeloyl-[acp] methyl ester => 3-Hydroxypimeloyl-[acp] methyl ester. 3-Ketopimeloyl-[acp] methyl ester + NADPH + H+ <=> 3-Hydroxypimeloyl-[acp] methyl ester + NADP+ (R10120, EC 1.1.1.100). Catalysed by 3-oxoacyl-[acyl-carrier protein] reductase: fabG, VSVS12_01477, VSVS12_03551.
(8) 3-Hydroxypimeloyl-[acp] methyl ester => Enoylpimeloyl-[acp] methyl ester. 3-Hydroxypimeloyl-[acp] methyl ester <=> Enoylpimeloyl-[acp] methyl ester + H2O (R10121, EC 4.2.1.59). Catalysed by 3-hydroxyacyl-[acyl-carrier-protein] dehydratase: fabZ.
(9) Enoylpimeloyl-[acp] methyl ester => Pimeloyl-[acyl-carrier protein] methyl ester. Reaction R10122. No gene is listed for this step.
(10) Pimeloyl-[acyl-carrier protein] methyl ester => Pimeloyl-[acyl-carrier protein]. Pimeloyl-[acyl-carrier protein] methyl ester + H2O <=> Pimeloyl-[acyl-carrier protein] + Methanol (R09725, EC 3.1.1.85). Catalysed by pimeloyl-[acyl-carrier protein] methyl ester esterase: bioH (VSVS12_00307).

[Further reactions]
8-Amino-7-(carboxyamino)nonanoate => Dethiobiotin. 8-Amino-7-(carboxyamino)nonanoate + ATP <=> Dethiobiotin + ADP + Orthophosphate (R12934, EC 6.3.3.3). Catalysed by dethiobiotin synthetase: bioD.
Biotin => Biotinyl-5'-AMP. ATP + Biotin <=> Diphosphate + Biotinyl-5'-AMP (R01074, EC 6.3.4.15). Catalysed by BirA family transcriptional regulator, biotin operon repressor / biotin---[acetyl-CoA-carboxylase] ligase: birA (VSVS12_00359).
Biotinyl-5'-AMP => Holo-[carboxylase]. Biotinyl-5'-AMP + Apo-[carboxylase] <=> AMP + Holo-[carboxylase] (R05145, EC 6.3.4.15). Catalysed by BirA family transcriptional regulator, biotin operon repressor / biotin---[acetyl-CoA-carboxylase] ligase: birA.

[Modules complete in this genome]
Biotin biosynthesis, pimeloyl-ACP/CoA => biotin (M00123)
